Pathway: Purine metabolism - Gordonia mangrovi
KEGG pathway gmg00230
Organism: Gordonia mangrovi (Prokaryotes > Bacteria > Actinomycetota > Gordonia)
Derived from the reference map by orthology, which does not show that the pathway is active here.
Class: Metabolism > Nucleotide metabolism

## De novo purine biosynthesis, PRPP + glutamine => IMP (module M00048, complete in this genome)
(1) 5-Phospho-alpha-D-ribose 1-diphosphate + L-Glutamine => 5-Phosphoribosylamine. 5-Phosphoribosylamine + Diphosphate + L-Glutamate <=> L-Glutamine + 5-Phospho-alpha-D-ribose 1-diphosphate + H2O (R01072, EC 2.4.2.14). Catalysed by amidophosphoribosyltransferase: purF (NWF22_15905).
(2) 5-Phosphoribosylamine => 5'-Phosphoribosylglycinamide. ATP + 5-Phosphoribosylamine + Glycine <=> ADP + Orthophosphate + 5'-Phosphoribosylglycinamide (R04144, EC 6.3.4.13). Catalysed by phosphoribosylamine---glycine ligase: purD (NWF22_14195).
(3) 5'-Phosphoribosylglycinamide => 5'-Phosphoribosyl-N-formylglycinamide. 10-Formyltetrahydrofolate + 5'-Phosphoribosylglycinamide <=> Tetrahydrofolate + 5'-Phosphoribosyl-N-formylglycinamide (R04325, EC 2.1.2.2). Catalysed by phosphoribosylglycinamide formyltransferase 1: purN (NWF22_17665). Alternatively: Formate + ATP + 5'-Phosphoribosylglycinamide <=> ADP + Orthophosphate + 5'-Phosphoribosyl-N-formylglycinamide (R06974, EC 6.3.1.21). Catalysed by phosphoribosylglycinamide formyltransferase 2: purT (NWF22_06670).
(4) 5'-Phosphoribosyl-N-formylglycinamide => 2-(Formamido)-N1-(5'-phosphoribosyl)acetamidine. ATP + 5'-Phosphoribosyl-N-formylglycinamide + L-Glutamine + H2O <=> ADP + Orthophosphate + 2-(Formamido)-N1-(5'-phosphoribosyl)acetamidine + L-Glutamate (R04463, EC 6.3.5.3). Catalysed by phosphoribosylformylglycinamidine synthase subunit PurS: purS (NWF22_14290); phosphoribosylformylglycinamidine synthase subunit PurQ / glutaminase: purQ (NWF22_14295); phosphoribosylformylglycinamidine synthase subunit PurL: purL (NWF22_15870).
(5) 2-(Formamido)-N1-(5'-phosphoribosyl)acetamidine => Aminoimidazole ribotide. ATP + 2-(Formamido)-N1-(5'-phosphoribosyl)acetamidine <=> ADP + Orthophosphate + Aminoimidazole ribotide (R04208, EC 6.3.3.1). Catalysed by phosphoribosylformylglycinamidine cyclo-ligase: purM (NWF22_15910).
(6) Aminoimidazole ribotide => 5-Carboxyamino-1-(5-phospho-D-ribosyl)imidazole. ATP + Aminoimidazole ribotide + HCO3- <=> ADP + Orthophosphate + 5-Carboxyamino-1-(5-phospho-D-ribosyl)imidazole (R07404, EC 6.3.4.18). Catalysed by 5-(carboxyamino)imidazole ribonucleotide synthase: NWF22_19360.
(7) 5-Carboxyamino-1-(5-phospho-D-ribosyl)imidazole <=> 1-(5-Phospho-D-ribosyl)-5-amino-4-imidazolecarboxylate (R07405, EC 5.4.99.18). Catalysed by 5-(carboxyamino)imidazole ribonucleotide mutase: purE (NWF22_19365).
(8) 1-(5-Phospho-D-ribosyl)-5-amino-4-imidazolecarboxylate <=> 1-(5'-Phosphoribosyl)-5-amino-4-(N-succinocarboxamide)-imidazole. ATP + 1-(5-Phospho-D-ribosyl)-5-amino-4-imidazolecarboxylate + L-Aspartate <=> ADP + Orthophosphate + 1-(5'-Phosphoribosyl)-5-amino-4-(N-succinocarboxamide)-imidazole (R04591, EC 6.3.2.6). Catalysed by phosphoribosylaminoimidazole-succinocarboxamide synthase: NWF22_14265.
(9) 1-(5'-Phosphoribosyl)-5-amino-4-(N-succinocarboxamide)-imidazole <=> 1-(5'-Phosphoribosyl)-5-amino-4-imidazolecarboxamide. 1-(5'-Phosphoribosyl)-5-amino-4-(N-succinocarboxamide)-imidazole <=> Fumarate + 1-(5'-Phosphoribosyl)-5-amino-4-imidazolecarboxamide (R04559, EC 4.3.2.2). Catalysed by adenylosuccinate lyase: purB (NWF22_14250).
(10) 1-(5'-Phosphoribosyl)-5-amino-4-imidazolecarboxamide => 1-(5'-Phosphoribosyl)-5-formamido-4-imidazolecarboxamide. 10-Formyltetrahydrofolate + 1-(5'-Phosphoribosyl)-5-amino-4-imidazolecarboxamide <=> Tetrahydrofolate + 1-(5'-Phosphoribosyl)-5-formamido-4-imidazolecarboxamide (R04560, EC 2.1.2.3). Catalysed by phosphoribosylaminoimidazolecarboxamide formyltransferase / IMP cyclohydrolase: purH (NWF22_17670).
(11) 1-(5'-Phosphoribosyl)-5-formamido-4-imidazolecarboxamide <=> IMP. IMP + H2O <=> 1-(5'-Phosphoribosyl)-5-formamido-4-imidazolecarboxamide (R01127, EC 3.5.4.10). Catalysed by phosphoribosylaminoimidazolecarboxamide formyltransferase / IMP cyclohydrolase: purH.

## Guanine ribonucleotide biosynthesis, IMP => GDP,GTP (module M00050, complete in this genome)
(1) IMP => Xanthosine 5'-phosphate. IMP + NAD+ + H2O <=> Xanthosine 5'-phosphate + NADH + H+ (R01130, EC 1.1.1.205). Catalysed by IMP dehydrogenase: guaB (NWF22_18850), NWF22_18855.
(2) Xanthosine 5'-phosphate => GMP. ATP + Xanthosine 5'-phosphate + Ammonia <=> AMP + Diphosphate + GMP (R01230, EC 6.3.5.2). Catalysed by GMP synthase (glutamine-hydrolysing): guaA (NWF22_18875). Alternatively: ATP + Xanthosine 5'-phosphate + L-Glutamine + H2O <=> AMP + Diphosphate + GMP + L-Glutamate (R01231, EC 6.3.5.2). Catalysed by GMP synthase (glutamine-hydrolysing): guaA.
(3) GMP <=> GDP. ATP + GMP <=> ADP + GDP (R00332, EC 2.7.4.8). Catalysed by guanylate kinase: gmk (NWF22_21850).
(4) GDP <=> GTP. ATP + GDP <=> ADP + GTP (R00330, EC 2.7.4.6). Catalysed by nucleoside-diphosphate kinase: ndk (NWF22_20375).

## Adenine ribonucleotide biosynthesis, IMP => ADP,ATP (module M00049, complete in this genome)
(1) IMP => N6-(1,2-Dicarboxyethyl)-AMP. GTP + IMP + L-Aspartate <=> GDP + Orthophosphate + N6-(1,2-Dicarboxyethyl)-AMP (R01135, EC 6.3.4.4). Catalysed by adenylosuccinate synthase: NWF22_06690.
(2) N6-(1,2-Dicarboxyethyl)-AMP => AMP. N6-(1,2-Dicarboxyethyl)-AMP <=> Fumarate + AMP (R01083, EC 4.3.2.2). Catalysed by adenylosuccinate lyase: purB.
(3) AMP <=> ADP. ATP + AMP <=> 2 ADP (R00127, EC 2.7.4.3). Catalysed by adenylate kinase: NWF22_03190.
(4) ADP <=> ATP. ATP + NDP <=> ADP + Nucleoside triphosphate (R00331, EC 2.7.4.6). Catalysed by nucleoside-diphosphate kinase: ndk.

## Deoxyribonucleotide biosynthesis, ADP/GDP/CDP/UDP => dATP/dGTP/dCTP/dUTP (module M00053, complete in this genome)
(1) ADP => dADP. dADP + Thioredoxin disulfide + H2O <=> Thioredoxin + ADP (R02017, EC 1.17.4.1). Catalysed by ribonucleoside-diphosphate reductase alpha chain: nrdE (NWF22_01435); ribonucleoside-diphosphate reductase beta chain: nrdF (NWF22_01425), NWF22_12750.
(2) dADP <=> dATP. ATP + dADP <=> ADP + dATP (R01137, EC 2.7.4.6). Catalysed by nucleoside-diphosphate kinase: ndk.
(3) New starting compound: GDP => dGDP. dGDP + Thioredoxin disulfide + H2O <=> GDP + Thioredoxin (R02019, EC 1.17.4.1). Catalysed by ribonucleoside-diphosphate reductase alpha chain: nrdE; ribonucleoside-diphosphate reductase beta chain: nrdF, NWF22_12750.
(4) dGDP <=> dGTP. ATP + dGDP <=> ADP + dGTP (R01857, EC 2.7.4.6). Catalysed by nucleoside-diphosphate kinase: ndk.
(5) New starting compound: CDP => dCDP. dCDP + Thioredoxin disulfide + H2O <=> Thioredoxin + CDP (R02024, EC 1.17.4.1). Catalysed by ribonucleoside-diphosphate reductase alpha chain: nrdE; ribonucleoside-diphosphate reductase beta chain: nrdF, NWF22_12750.
(6) dCDP => dCTP. ATP + dCDP <=> ADP + dCTP (R02326, EC 2.7.4.6). Catalysed by nucleoside-diphosphate kinase: ndk.
(7) New starting compound: UDP => dUDP. dUDP + Thioredoxin disulfide + H2O <=> Thioredoxin + UDP (R02018, EC 1.17.4.1). Catalysed by ribonucleoside-diphosphate reductase alpha chain: nrdE; ribonucleoside-diphosphate reductase beta chain: nrdF, NWF22_12750.
(8) dUDP => dUTP. ATP + dUDP <=> ADP + dUTP (R02331, EC 2.7.4.6). Catalysed by nucleoside-diphosphate kinase: ndk.

## Purine degradation, xanthine => urea (module M00546, partly present)
(1) Xanthine => Urate. Reaction R02103 or R02107. No gene is listed for this step.
(2) Urate => 5-Hydroxyisourate. Urate + NADH + H+ + Oxygen <=> 5-Hydroxyisourate + NAD+ + H2O (R09514, EC 1.14.13.113). Catalysed by FAD-dependent urate hydroxylase: hpxO (NWF22_01460).
(3) 5-Hydroxyisourate => 5-Hydroxy-2-oxo-4-ureido-2,5-dihydro-1H-imidazole-5-carboxylate. 5-Hydroxyisourate + H2O <=> 5-Hydroxy-2-oxo-4-ureido-2,5-dihydro-1H-imidazole-5-carboxylate (R06601, EC 3.5.2.17). Catalysed by 5-hydroxyisourate hydrolase: uraH (NWF22_19235).
(4) 5-Hydroxy-2-oxo-4-ureido-2,5-dihydro-1H-imidazole-5-carboxylate => (S)-Allantoin. 5-Hydroxy-2-oxo-4-ureido-2,5-dihydro-1H-imidazole-5-carboxylate <=> (S)-Allantoin + CO2 (R06604, EC 4.1.1.97). Catalysed by 2-oxo-4-hydroxy-4-carboxy-5-ureidoimidazoline decarboxylase: uraD (NWF22_19240).
(5) (S)-Allantoin <=> Allantoate. (S)-Allantoin + H2O <=> Allantoate (R02425, EC 3.5.2.5). Catalysed by allantoinase: puuE (NWF22_20660).
(6) Allantoate <=> Urea. Allantoate + H2O <=> (S)-Ureidoglycolate + Urea (R02422, EC 3.5.3.4). Catalysed by allantoicase: alc (NWF22_06595).

## Adenine ribonucleotide degradation, AMP => Urate (module M00958, partly present)
(1) AMP => IMP. Reaction R00181. No gene is listed for this step.
(2) IMP => Inosine. IMP + H2O <=> Inosine + Orthophosphate (R01126, EC 3.1.3.5). Catalysed by 5'-nucleotidase: NWF22_13220.
(3) From the substrate of step 1: AMP => Adenosine. AMP + H2O <=> Adenosine + Orthophosphate (R00183, EC 3.1.3.5). Catalysed by 5'-nucleotidase: NWF22_13220.
(4) Adenosine => Inosine. Adenosine + H2O <=> Inosine + Ammonia (R01560, EC 3.5.4.4). Catalysed by adenosine deaminase: NWF22_19070; purine-nucleoside/S-methyl-5'-thioadenosine phosphorylase / adenosine deaminase: pgeF (NWF22_00100).
(5) Inosine <=> Hypoxanthine. Inosine + Orthophosphate <=> Hypoxanthine + alpha-D-Ribose 1-phosphate (R01863, EC 2.4.2.1). Catalysed by purine-nucleoside phosphorylase: NWF22_19105; purine-nucleoside/S-methyl-5'-thioadenosine phosphorylase / adenosine deaminase: pgeF.
(6) Hypoxanthine => Xanthine. Reaction R01768 or R01769. No gene is listed for this step.
(7) Xanthine => Urate. Reaction R02103 or R02107. No gene is listed for this step.

## Guanine ribonucleotide degradation, GMP => Urate (module M00959, partly present)
(1) GMP => Guanosine. GMP + H2O <=> Guanosine + Orthophosphate (R01227, EC 3.1.3.5). Catalysed by 5'-nucleotidase: NWF22_13220.
(2) Guanosine <=> Guanine. Guanosine + Orthophosphate <=> Guanine + alpha-D-Ribose 1-phosphate (R02147, EC 2.4.2.1). Catalysed by purine-nucleoside phosphorylase: NWF22_19105; purine-nucleoside/S-methyl-5'-thioadenosine phosphorylase / adenosine deaminase: pgeF.
(3) Guanine => Xanthine. Guanine + H2O <=> Xanthine + Ammonia (R01676, EC 3.5.4.3). Catalysed by guanine deaminase: NWF22_07780.
(4) Xanthine => Urate. Reaction R02103 or R02107. No gene is listed for this step.

## Further reactions
  D-Ribose 5-phosphate => 5-Phospho-alpha-D-ribose 1-diphosphate. ATP + D-Ribose 5-phosphate <=> AMP + 5-Phospho-alpha-D-ribose 1-diphosphate (R01049, EC 2.7.6.1). Catalysed by ribose-phosphate pyrophosphokinase: NWF22_18130.
  1-(5'-Phosphoribosyl)-5-amino-4-imidazolecarboxamide <=> 5-Amino-4-imidazolecarboxyamide. 1-(5'-Phosphoribosyl)-5-amino-4-imidazolecarboxamide + Diphosphate <=> 5-Amino-4-imidazolecarboxyamide + 5-Phospho-alpha-D-ribose 1-diphosphate (R04378, EC 2.4.2.7). Catalysed by adenine phosphoribosyltransferase: NWF22_21680.
  Hypoxanthine => IMP. IMP + Diphosphate <=> Hypoxanthine + 5-Phospho-alpha-D-ribose 1-diphosphate (R01132, EC 2.4.2.8). Catalysed by hypoxanthine phosphoribosyltransferase: hpt (NWF22_06555).
  Adenine <=> Deoxyadenosine. Deoxyadenosine + Orthophosphate <=> Adenine + 2-Deoxy-D-ribose 1-phosphate (R02557, EC 2.4.2.1). Catalysed by purine-nucleoside phosphorylase: NWF22_19105.
  dAMP <=> dADP. ATP + dAMP <=> ADP + dADP (R01547, EC 2.7.4.3). Catalysed by adenylate kinase: NWF22_03190.
  dAMP <=> Deoxyadenosine. dAMP + H2O <=> Deoxyadenosine + Orthophosphate (R02088, EC 3.1.3.5). Catalysed by 5'-nucleotidase: NWF22_13220.
  Deoxyadenosine => Deoxyinosine. Deoxyadenosine + H2O <=> Deoxyinosine + Ammonia (R02556, EC 3.5.4.4). Catalysed by adenosine deaminase: NWF22_19070.
  Deoxyinosine <=> Hypoxanthine. Deoxyinosine + Orthophosphate <=> Hypoxanthine + 2-Deoxy-D-ribose 1-phosphate (R02748, EC 2.4.2.1). Catalysed by purine-nucleoside phosphorylase: NWF22_19105.
  AMP <=> Adenine. AMP + Diphosphate <=> Adenine + 5-Phospho-alpha-D-ribose 1-diphosphate (R00190, EC 2.4.2.7). Catalysed by adenine phosphoribosyltransferase: NWF22_21680.
  Inosine => Hypoxanthine. Inosine + H2O <=> Hypoxanthine + D-Ribose (R01770, EC 3.2.2.1). Catalysed by purine nucleosidase: NWF22_22190.
  Adenosine <=> AMP. ATP + Adenosine <=> ADP + AMP (R00185, EC 2.7.1.20). Catalysed by adenosine kinase: NWF22_00360.
  Adenosine => Adenine. Adenosine + H2O <=> Adenine + D-Ribose (R01245, EC 3.2.2.1). Catalysed by purine nucleosidase: NWF22_22190.
  Adenosine <=> Adenine. Adenosine + Orthophosphate <=> Adenine + alpha-D-Ribose 1-phosphate (R01561, EC 2.4.2.1). Catalysed by purine-nucleoside phosphorylase: NWF22_19105; purine-nucleoside/S-methyl-5'-thioadenosine phosphorylase / adenosine deaminase: pgeF.
  Xanthine => Xanthosine 5'-phosphate. Xanthosine 5'-phosphate + Diphosphate <=> Xanthine + 5-Phospho-alpha-D-ribose 1-diphosphate (R02142, EC 2.4.2.8). Catalysed by hypoxanthine phosphoribosyltransferase: hpt.
  Xanthosine 5'-phosphate => Xanthosine. Xanthosine 5'-phosphate + H2O <=> Xanthosine + Orthophosphate (R02719, EC 3.1.3.5). Catalysed by 5'-nucleotidase: NWF22_13220.
  Xanthosine => Xanthine. Xanthosine + H2O <=> Xanthine + D-Ribose (R02143, EC 3.2.2.1). Catalysed by purine nucleosidase: NWF22_22190.
  Xanthosine <=> Xanthine. Xanthosine + Orthophosphate <=> Xanthine + alpha-D-Ribose 1-phosphate (R02297, EC 2.4.2.1). Catalysed by purine-nucleoside phosphorylase: NWF22_19105.
  (S)-Allantoin <=> (R)(-)-Allantoin (R03925, EC 5.1.99.3). Catalysed by allantoin racemase: NWF22_03490.
  Urea => HCO3- + Ammonia. Urea + 2 H2O <=> HCO3- + 2 Ammonia (R13420, EC 3.5.1.5). Catalysed by urease subunit alpha: NWF22_23340; urease subunit beta: NWF22_23345; urease subunit gamma: NWF22_23350.
  ADP => P1,P4-Bis(5'-adenosyl)tetraphosphate. ADP + ATP <=> Orthophosphate + P1,P4-Bis(5'-adenosyl)tetraphosphate (R00126, EC 2.7.7.53). Catalysed by ATP adenylyltransferase: NWF22_21585.
  ATP => AMP. ATP + H2O <=> AMP + Diphosphate (R00087, EC 3.6.1.9). Catalysed by nucleoside triphosphate diphosphatase: NWF22_18190.
  ATP => 3',5'-Cyclic AMP. ATP <=> 3',5'-Cyclic AMP + Diphosphate (R00089, EC 4.6.1.1). Catalysed by adenylate cyclase: NWF22_08110, NWF22_12700.
  3',5'-Cyclic AMP => AMP. 3',5'-Cyclic AMP + H2O <=> AMP (R00191, EC 3.1.4.53). Catalysed by 3',5'-cyclic-AMP phosphodiesterase: NWF22_12565.
  GMP => IMP. IMP + Ammonia + NADP+ <=> GMP + NADPH + H+ (R01134, EC 1.7.1.7). Catalysed by GMP reductase: NWF22_23380.
  Guanosine => Guanine. Guanosine + H2O <=> Guanine + D-Ribose (R01677, EC 3.2.2.1). Catalysed by purine nucleosidase: NWF22_22190.
  Guanine => GMP. GMP + Diphosphate <=> Guanine + 5-Phospho-alpha-D-ribose 1-diphosphate (R01229, EC 2.4.2.8). Catalysed by hypoxanthine phosphoribosyltransferase: hpt.
  dGTP => dGMP. dGTP + H2O <=> dGMP + Diphosphate (R01855, EC 3.6.1.-). Catalysed by XTP/dITP diphosphohydrolase: NWF22_19910.
  dGMP <=> Deoxyguanosine. dGMP + H2O <=> Deoxyguanosine + Orthophosphate (R01968, EC 3.1.3.5). Catalysed by 5'-nucleotidase: NWF22_13220.
  dGMP <=> dGDP. ATP + dGMP <=> ADP + dGDP (R02090, EC 2.7.4.8). Catalysed by guanylate kinase: gmk.
  N6-Succino-2-amino-2'-deoxyadenylate => dZMP. N6-Succino-2-amino-2'-deoxyadenylate <=> dZMP + Fumarate (R12851, EC 4.3.2.2). Catalysed by adenylosuccinate lyase: purB.
  dZMP => dZDP. dZMP + ATP <=> dZDP + ADP (R12852, EC 2.7.4.8). Catalysed by guanylate kinase: gmk.
  dZDP => dZTP. dZDP + ATP <=> dZTP + ADP (R12853, EC 2.7.4.6). Catalysed by nucleoside-diphosphate kinase: ndk.
  Deoxyguanosine <=> Guanine. Deoxyguanosine + Orthophosphate <=> Guanine + 2-Deoxy-D-ribose 1-phosphate (R01969, EC 2.4.2.1). Catalysed by purine-nucleoside phosphorylase: NWF22_19105.
  dGTP => Deoxyguanosine. dGTP + H2O <=> Deoxyguanosine + Triphosphate (R01856, EC 3.1.5.1). Catalysed by dGTPase: NWF22_00735.
  GTP => GMP. GTP + H2O <=> GMP + Diphosphate (R00426, EC 3.6.1.9). Catalysed by nucleoside triphosphate diphosphatase: NWF22_18190.
  Guanosine 3'-diphosphate 5'-triphosphate <=> Guanosine 3',5'-bis(diphosphate). Guanosine 3'-diphosphate 5'-triphosphate + H2O <=> Guanosine 3',5'-bis(diphosphate) + Orthophosphate (R03409, EC 3.6.1.11, 3.6.1.40). Catalysed by exopolyphosphatase / guanosine-5'-triphosphate,3'-diphosphate pyrophosphatase: NWF22_05795, NWF22_18215.
  GTP => 3',5'-Cyclic GMP. GTP <=> 3',5'-Cyclic GMP + Diphosphate (R00434, EC 4.6.1.1). Catalysed by adenylate cyclase: NWF22_08110, NWF22_12700.
  IDP <=> ITP. ATP + IDP <=> ADP + ITP (R00722, EC 2.7.4.6). Catalysed by nucleoside-diphosphate kinase: ndk.
  ITP => IMP. ITP + H2O <=> IMP + Diphosphate (R00720, EC 3.6.1.66). Catalysed by XTP/dITP diphosphohydrolase: NWF22_19910; nucleoside triphosphate diphosphatase: NWF22_18190.
  alpha-D-Ribose 1-phosphate <=> D-Ribose 5-phosphate (R01057, EC 5.4.2.2). Catalysed by phosphoglucomutase: pgm (NWF22_02080).
  XTP => Xanthosine 5'-phosphate. XTP + H2O <=> Xanthosine 5'-phosphate + Diphosphate (R02720, EC 3.6.1.66). Catalysed by XTP/dITP diphosphohydrolase: NWF22_19910.
  dIDP <=> dITP. ATP + dIDP <=> ADP + dITP (R03530, EC 2.7.4.6). Catalysed by nucleoside-diphosphate kinase: ndk.
  dITP => 2'-Deoxyinosine 5'-phosphate. dITP + H2O <=> 2'-Deoxyinosine 5'-phosphate + Diphosphate (R03531, EC 3.6.1.66). Catalysed by XTP/dITP diphosphohydrolase: NWF22_19910.
  Sulfate => Adenylyl sulfate. ATP + Sulfate <=> Diphosphate + Adenylyl sulfate (R00529, EC 2.7.7.4). Catalysed by bifunctional enzyme CysN/CysC: cysC (NWF22_15855); sulfate adenylyltransferase subunit 1: NWF22_00850; sulfate adenylyltransferase subunit 2: NWF22_00845, cysD (NWF22_15850).
  Adenylyl sulfate => 3'-Phosphoadenylyl sulfate. ATP + Adenylyl sulfate <=> ADP + 3'-Phosphoadenylyl sulfate (R00509, EC 2.7.1.25). Catalysed by bifunctional enzyme CysN/CysC: cysC.
  Adenylyl sulfate => P1,P4-Bis(5'-adenosyl)tetraphosphate. Adenylyl sulfate + ATP <=> Sulfate + P1,P4-Bis(5'-adenosyl)tetraphosphate (R01618, EC 2.7.7.53). Catalysed by ATP adenylyltransferase: NWF22_21585.

## Modules complete in this genome
  De novo purine biosynthesis, PRPP + glutamine => IMP (M00048)
  Adenine ribonucleotide biosynthesis, IMP => ADP,ATP (M00049)
  Guanine ribonucleotide biosynthesis, IMP => GDP,GTP (M00050)
  Deoxyribonucleotide biosynthesis, ADP/GDP/CDP/UDP => dATP/dGTP/dCTP/dUTP (M00053)
  PRPP biosynthesis, ribose-5P => PRPP (M00005)
